Vesicle trafficking > endocytic trafficking > ESCRT-mediated sorting > ESCRT-II complex
Solanum tuberosum, MapMan bin assignment (PLAZA 5.0)

Identifier: 22.4.1.2
Parent bin: Vesicle trafficking > endocytic trafficking > ESCRT-mediated sorting
Child terms with annotated genes: Vesicle trafficking > endocytic trafficking > ESCRT-mediated sorting > ESCRT-II complex > component VPS22 (1); Vesicle trafficking > endocytic trafficking > ESCRT-mediated sorting > ESCRT-II complex > component VPS25 (2); Vesicle trafficking > endocytic trafficking > ESCRT-mediated sorting > ESCRT-II complex > component VPS36 (1)

Vesicle trafficking > endocytic trafficking > ESCRT-mediated sorting > ESCRT-II complex > component VPS22 (1):
LOC102591468

Vesicle trafficking > endocytic trafficking > ESCRT-mediated sorting > ESCRT-II complex > component VPS25 (2):
- LOC102584623 (vacuolar protein sorting-associated protein 25)
- LOC102594130 (vacuolar protein sorting-associated protein 25-like)

Vesicle trafficking > endocytic trafficking > ESCRT-mediated sorting > ESCRT-II complex > component VPS36 (1):
- LOC102599588 (vacuolar protein sorting-associated protein 36)
